Succinyl-CoA degradation in Bombycilla garrulus

Class: Ketone metabolism. Proteins placed by automatic annotation (unreviewed entries).

Other members. Genes: Oxct1 (BOMGAR_R11713, A0A7L1MHP7)
